Pathway: Butanoate metabolism - Fervidobacterium thailandense
KEGG pathway fthl00650
Organism: Fervidobacterium thailandense (Prokaryotes > Bacteria > Thermotogota > Fervidobacterium)
Derived from the reference map by orthology, which does not show that the pathway is active here.
Only part of this genome's gene assignments is listed here.
Class: Metabolism > Carbohydrate metabolism

Reactions
* Acetoacetyl-CoA <=> Acetoacetate. Acetoacetyl-CoA + Acetate <=> Acetoacetate + Acetyl-CoA (R01359, EC 2.8.3.8). Catalysed by acetate CoA/acetoacetate CoA-transferase alpha subunit: atoD (U0O82_00670).
* Pyruvate => Acetyl-CoA. 2 Reduced ferredoxin + Acetyl-CoA + CO2 + 2 H+ <=> 2 Oxidized ferredoxin + Pyruvate + CoA (R01196, EC 1.2.7.1, 1.2.7.11). Catalysed by pyruvate ferredoxin oxidoreductase alpha subunit: porA (U0O82_06960); 2-oxoglutarate/2-oxoacid ferredoxin oxidoreductase subunit beta: U0O82_01720.
* Butanoyl-CoA <=> Butanoic acid. Butanoyl-CoA + Acetate <=> Butanoic acid + Acetyl-CoA (R01179, EC 2.8.3.8). Catalysed by acetate CoA/acetoacetate CoA-transferase alpha subunit: atoD.
* Butanoic acid <=> Butanoylphosphate. ATP + Butanoic acid <=> ADP + Butanoylphosphate (R01688, EC 2.7.2.7). Catalysed by butyrate kinase: buk (U0O82_02785), buk (U0O82_02795).
* Glutaconyl-1-CoA => Crotonoyl-CoA. Glutaconyl-1-CoA <=> Crotonoyl-CoA + CO2 (R03028, EC 1.3.8.6, 7.2.4.5). Catalysed by glutaconyl-CoA/methylmalonyl-CoA decarboxylase subunit gamma: U0O82_02405.
